A KEGG organism pathway
Organism: Globicephala melas (long-finned pilot whale) (Eukaryotes > Animals > Mammals > Artiodactyla)
Genes are placed on KEGG's reference pathway by orthology. The organism may not use every step.

Reaction sequence 1
Step 1: sn-Glycerol 3-phosphate => 1-Acyl-sn-glycerol 3-phosphate. sn-Glycerol 3-phosphate + Acyl-CoA <=> 1-Acyl-sn-glycerol 3-phosphate + CoA (R00851, EC 2.3.1.15). Catalysed by glycerol-3-phosphate O-acyltransferase 1/2: 115843169, GPAM (115844978).
Step 2: 1-Acyl-sn-glycerol 3-phosphate => Phosphatidate. Phosphatidate + CoA <=> 1-Acyl-sn-glycerol 3-phosphate + Acyl-CoA (R02241, EC 2.3.1.51). Catalysed by lysophosphatidate acyltransferase: AGPAT2 (115842898), AGPAT1 (115849406); lysocardiolipin and lysophospholipid acyltransferase: LCLAT1 (115854157); lysophospholipid acyltransferase 1/2: MBOAT2 (115846056), MBOAT1 (115866098); lysophosphatidic acid acyltransferase / lysophosphatidylinositol acyltransferase: AGPAT3 (115841531); lysophosphatidiate acyltransferase: AGPAT5 (115838881).
Step 3: Phosphatidate => 1,2-Diacyl-sn-glycerol. Phosphatidate + H2O <=> 1,2-Diacyl-sn-glycerol + Orthophosphate (R02239, EC 3.1.3.4). Catalysed by phospholipid phosphatase: PLPP1 (115845404), PLPP2 (115846653), PLPP3 (115860462); phosphatidate phosphatase LPIN: LPIN2 (115842077), LPIN3 (115845502), LPIN1 (115846113); diacylglycerol diphosphate phosphatase / phosphatidate phosphatase: PLPP5 (115840488), PLPP4 (115843397).
Step 4: 1,2-Diacyl-sn-glycerol => Triacylglycerol. Triacylglycerol + CoA <=> 1,2-Diacyl-sn-glycerol + Acyl-CoA (R02251, EC 2.3.1.20). Catalysed by diacylglycerol O-acyltransferase 1: DGAT1 (115863344); 2-acylglycerol O-acyltransferase 3: MOGAT3 (115861062).

Reaction sequence 2
Step 1: Triacylglycerol => 1,2-Diacyl-sn-glycerol. Triacylglycerol + H2O <=> 1,2-Diacyl-sn-glycerol + Fatty acid (R02250, EC 3.1.1.3). Catalysed by bile salt-stimulated lipase: CEL (115842954); patatin-like phospholipase domain-containing protein 3: PNPLA3 (115852526); pancreatic triacylglycerol lipase: 115843396; pancreatic lipase-related protein 1: 115843400; pancreatic lipase-related protein 2: 115843401; pancreatic lipase-related protein 3: PNLIPRP3 (115843406); gastric triacylglycerol lipase: 115857737; patatin-like phospholipase domain-containing protein 2: PNPLA2 (115849517); hepatic triacylglycerol lipase: LIPC (132596754); endothelial lipase: LIPG (115859240).
Step 2: 1,2-Diacyl-sn-glycerol => 1-Acylglycerol. 1,2-Diacyl-sn-glycerol + H2O <=> 1-Acylglycerol + Fatty acid (R02687, EC 3.1.1.3). Catalysed by bile salt-stimulated lipase: CEL; patatin-like phospholipase domain-containing protein 3: PNPLA3; pancreatic triacylglycerol lipase: 115843396; pancreatic lipase-related protein 1: 115843400; pancreatic lipase-related protein 2: 115843401; pancreatic lipase-related protein 3: PNLIPRP3; gastric triacylglycerol lipase: 115857737; patatin-like phospholipase domain-containing protein 2: PNPLA2; hepatic triacylglycerol lipase: LIPC; endothelial lipase: LIPG.
Step 3: 1-Acylglycerol => Glycerol. 1-Acylglycerol + H2O <=> Glycerol + Fatty acid (R01351, EC 3.1.1.23). Catalysed by acylglycerol lipase: MGLL (115848472); abhydrolase domain-containing protein 16A: ABHD16A (115849445).

Further reactions
  Glycerol => sn-Glycerol 3-phosphate. ATP + Glycerol <=> ADP + sn-Glycerol 3-phosphate (R00847, EC 2.7.1.30). Catalysed by glycerol kinase: GK (115846035), GK2 (115864424).
  1-Acylglycerol => 1-Acyl-sn-glycerol 3-phosphate. ATP + 1-Acylglycerol <=> ADP + 1-Acyl-sn-glycerol 3-phosphate (R02757, EC 2.7.1.94). Catalysed by acylglycerol kinase: AGK (115851765).
  1-Acylglycerol => 1,2-Diacyl-sn-glycerol. Acyl-CoA + 1-Acylglycerol <=> CoA + 1,2-Diacyl-sn-glycerol (R03755, EC 2.3.1.22). Catalysed by 2-acylglycerol O-acyltransferase 3: MOGAT3; 2-acylglycerol O-acyltransferase 2: MOGAT2 (115841766); 2-acylglycerol O-acyltransferase 1: MOGAT1 (115841826); DGAT1/2-independent enzyme synthesizing storage lipids: TMEM68 (115855014).
  1,2-Diacyl-sn-glycerol => Phosphatidate. ATP + 1,2-Diacyl-sn-glycerol <=> ADP + Phosphatidate (R02240, EC 2.7.1.107). Catalysed by diacylglycerol kinase (ATP): DGKK (115847160), DGKI (115851726), DGKB (115853638), DGKZ (115857491), DGKA (115858615), DGKD (115859682), DGKQ (115863652), DGKE (115866309), DGKH (115866596).
  Digalactosyl-diacylglycerol => 1,2-Diacyl-3-beta-D-galactosyl-sn-glycerol. Digalactosyl-diacylglycerol + H2O <=> 1,2-Diacyl-3-beta-D-galactosyl-sn-glycerol + D-Galactose (R04470, EC 3.2.1.22). Catalysed by alpha-galactosidase: GLA (115843980).
  Triacylglycerol => Fatty acid + 1,2-Diacyl-sn-glycerol. Glycerol + Fatty acid <=> Triacylglycerol (R01350, EC 3.1.1.34). Catalysed by lipoprotein lipase: LPL (115840089).
  1-Acylglycerol => 1,2-Diacyl-sn-glycerol. 2,3-Dehydroacyl-CoA + 1-Acylglycerol <=> CoA + 1,2-Diacyl-sn-glycerol (R03756, EC 2.3.1.22). Catalysed by 2-acylglycerol O-acyltransferase 3: MOGAT3; 2-acylglycerol O-acyltransferase 2: MOGAT2; 2-acylglycerol O-acyltransferase 1: MOGAT1; DGAT1/2-independent enzyme synthesizing storage lipids: TMEM68.
  Glycerone => Glycerone phosphate. ATP + Glycerone <=> ADP + Glycerone phosphate (R01011, EC 2.7.1.29). Catalysed by triose/dihydroxyacetone kinase / FAD-AMP lyase (cyclizing): TKFC (115840673).
  Glycerol <=> D-Glyceraldehyde. Glycerol + NAD+ <=> D-Glyceraldehyde + NADH + H+ (R01036, EC 1.1.1.21). Catalysed by aldehyde reductase: AKR1B1 (115851699).
  D-Glyceraldehyde <=> D-Glycerate. D-Glyceraldehyde + NAD+ + H2O <=> D-Glycerate + NADH + H+ (R01752, EC 1.2.1.3). Catalysed by aldehyde dehydrogenase (NAD+): ALDH2 (115855343), ALDH3A2 (115855776), ALDH1B1 (115867880); aldehyde dehydrogenase family 9 member A1: ALDH9A1 (115847961); aldehyde dehydrogenase family 7 member A1: ALDH7A1 (115860192).
  D-Glycerate => 2-Phospho-D-glycerate. D-Glycerate + ATP <=> 2-Phospho-D-glycerate + ADP (R08572, EC 2.7.1.165). Catalysed by glycerate 2-kinase: GLYCTK (115858948).
  Glycerol <=> D-Glyceraldehyde. Glycerol + NADP+ <=> D-Glyceraldehyde + NADPH + H+ (R01041, EC 1.1.1.2, 1.1.1.21). Catalysed by alcohol dehydrogenase (NADP+): AKR1A1 (115860344); aldehyde reductase: AKR1B1.

Name of this pathway: Glycerolipid metabolism - Globicephala melas (long-finned pilot whale)
KEGG pathway gmf00561
Class: Metabolism > Lipid metabolism

Modules complete in this genome
  Acylglycerol degradation (M00098)
  Triacylglycerol biosynthesis (M00089)
